Organism: Miscanthus sinensis
Source: MapMan bin assignment (PLAZA 5.0)

Metallothionein (15):
Misin01G317200, Misin02G283400, Misin05G073500, Misin06G011400, Misin06G077500, Misin10G200000, Misin14G110500, Misin15G144900, Misin15G145000, Misin16G006500, Misin16G085900, Misin17G021500, Misin17G089800, MisinT063500, MisinT237500

MapMan bin: External stimuli response > toxic compounds > heavy metal
Identifier: 26.7.1
Parent bin: External stimuli response > toxic compounds
Child terms with annotated genes: External stimuli response > toxic compounds > heavy metal > metallothionein (15)
